Glyoxylate cycle in Saliniradius amylolyticus

Class: Carbohydrate metabolism. Proteins placed by automatic annotation (unreviewed entries).

Sub-pathway: (S)-malate from isocitrate
Step 2 of 2: malate synthase (EC 2.3.3.9). Genes: aceB (HMF8227_00785, A0A2S2E0V7)
  glyoxylate + acetyl-CoA + H2O = (S)-malate + CoA + H(+) [RHEA:18181]
